A KEGG organism pathway
Organism: Schlesneria sphaerica (Prokaryotes > Bacteria > Planctomycetota > Schlesneria)
Genes are placed on KEGG's reference pathway by orthology. The organism may not use every step.
Only part of this genome's gene assignments is listed here.

[Genes]
- pnp (ACGY09_21655): polyribonucleotide nucleotidyltransferase [K00962; EC 2.7.7.8]
- dnaG (ACGY09_00405): DNA primase [K02316; EC 2.7.7.101]
- polA (ACGY09_02020): DNA polymerase I [K02335; EC 2.7.7.7]
- dnaE (ACGY09_14680): DNA polymerase III subunit alpha [K02337; EC 2.7.7.7]
- dnaN (ACGY09_04515): DNA polymerase III subunit beta [K02338; EC 2.7.7.7]
- dnaN (ACGY09_15935): DNA polymerase III subunit beta [K02338; EC 2.7.7.7]
- holB (ACGY09_02095): DNA polymerase III subunit delta' [K02341; EC 2.7.7.7]
- dnaX (ACGY09_25325): DNA polymerase III subunit gamma/tau [K02343; EC 2.7.7.7]
- ruvB (ACGY09_18900): holliday junction DNA helicase RuvB [K03551; EC 5.6.2.4]
- recA (ACGY09_21355): recombination protein RecA [K03553]
- recO (ACGY09_08595): DNA repair protein RecO (recombination protein O) [K03584]
- ACGY09_17070: RecQ family ATP-dependent DNA helicase [K03654; EC 5.6.2.4]
- recG (ACGY09_09790): ATP-dependent DNA helicase RecG [K03655; EC 5.6.2.4]
- priA (ACGY09_03555): primosomal protein N' (replication factor Y) (superfamily II helicase) [K04066; EC 5.6.2.4]
- recJ (ACGY09_08140): single-stranded-DNA-specific exonuclease [K07462; EC 3.1.-.-]
- ACGY09_13775: PD-(D/E)XK nuclease family protein [K16899; EC 5.6.2.4, 3.1.-.-]

The pathway described above: Homologous recombination - Schlesneria sphaerica
KEGG pathway sspe03440
Class: Genetic Information Processing > Replication and repair
